Organism: Zea mays CML322
Source: MaizeGDB_E2P2_CML322 E2P2 pathway table (computationally predicted pathway/genome database)

Steps:
1. lauroyl-CoA + H2O => H+ + laurate + coenzyme A (EC 3.1.2.2)
   enzyme: palmitoyl-CoA hydrolase, encoded by Zm00025ab106270, Zm00025ab150810, Zm00025ab446400
2. laurate + NADPH + dioxygen + H+ => 7-hydroxylaurate + NADP+ + H2O (EC 1.14.13.206)
   no enzyme is linked to this step in the database
3. coenzyme A + 7-hydroxylaurate + ATP => 7-hydroxylauroyl-CoA + diphosphate + AMP (EC 6.2.1.3)
   enzyme: long-chain-fatty-acid--CoA ligase, encoded by Zm00025ab085260, Zm00025ab096810, Zm00025ab122270, Zm00025ab157990, Zm00025ab162470, Zm00025ab162610, Zm00025ab163840, Zm00025ab203420, Zm00025ab204190, Zm00025ab208600, Zm00025ab209780, Zm00025ab347310, Zm00025ab379290, Zm00025ab390560, Zm00025ab420640, Zm00025ab423560, Zm00025ab427580, Zm00025ab434040, Zm00025ab451390
4. 7-hydroxylauroyl-CoA + 3 malonyl-CoA + 2 H+ => 2-(8-hydroxy-2-oxotridecyl)-6-oxopyran-4-olate + 3 CO2 + 4 coenzyme A
   no enzyme is linked to this step in the database
5. 2-(8-hydroxy-2-oxotridecyl)-6-oxopyran-4-olate + NADPH + H+ => 2-(2,8-dihydroxytridecyl)-6-oxopyran-4-olate + NADP+ (EC 1.1.1)
   no enzyme is linked to this step in the database
6. 7-hydroxylauroyl-CoA + 2 NADPH + 2 H+ => dodecane-1,7-diol + coenzyme A + 2 NADP+ (EC 1.2.1.84)
   no enzyme is linked to this step in the database
   follows step 3
7. stearoyl-CoA + H2O => H+ + stearate + coenzyme A (EC 3.1.2.2)
   no enzyme is linked to this step in the database
8. stearate + dioxygen + a reduced [NADPH-hemoprotein reductase] => 18-hydroxystearate + an oxidized [NADPH-hemoprotein reductase] + H2O (EC 1.14.14.80)
   no enzyme is linked to this step in the database
9. 18-hydroxystearate + coenzyme A + ATP => 18-hydroxystearoyl-CoA + diphosphate + AMP (EC 6.2.1.3)
   no enzyme is linked to this step in the database
10. 18-hydroxystearoyl-CoA + 2 NADPH + 2 H+ => 1,18-octadecane-diol + coenzyme A + 2 NADP+ (EC 1.2.1.84)
   no enzyme is linked to this step in the database
11. oleoyl-CoA + H2O => H+ + oleate + coenzyme A (EC 3.1.2.2)
   enzyme: palmitoyl-CoA hydrolase, encoded by Zm00025ab106270, Zm00025ab150810, Zm00025ab446400
12. oleate + dioxygen + a reduced [NADPH-hemoprotein reductase] => 18-hydroxyoleate + an oxidized [NADPH-hemoprotein reductase] + H2O (EC 1.14.14.80)
   no enzyme is linked to this step in the database
13. 18-hydroxyoleate + coenzyme A + ATP => 18-hydroxyoleoyl-CoA + diphosphate + AMP (EC 6.2.1.3)
   no enzyme is linked to this step in the database
14. 18-hydroxyoleoyl-CoA + 2 NADPH + 2 H+ => (9Z)-octadec-9-ene-1,18-diol + coenzyme A + 2 NADP+ (EC 1.2.1.84)
   no enzyme is linked to this step in the database
15. palmitoyl-CoA + H2O => H+ + palmitate + coenzyme A (EC 3.1.2.2)
   no enzyme is linked to this step in the database
16. palmitate + dioxygen + a reduced [NADPH-hemoprotein reductase] => 16-hydroxypalmitate + an oxidized [NADPH-hemoprotein reductase] + H2O (EC 1.14.14.80)
   no enzyme is linked to this step in the database
17. 16-hydroxypalmitate + coenzyme A + ATP => 16-hydroxypalmitoyl-CoA + diphosphate + AMP (EC 6.2.1.3)
   enzyme: long-chain-fatty-acid--CoA ligase, encoded by Zm00025ab085260, Zm00025ab096810, Zm00025ab122270, Zm00025ab157990, Zm00025ab162470, Zm00025ab162610, Zm00025ab163840, Zm00025ab203420, Zm00025ab204190, Zm00025ab208600, Zm00025ab209780, Zm00025ab347310, Zm00025ab379290, Zm00025ab390560, Zm00025ab420640, Zm00025ab423560, Zm00025ab427580, Zm00025ab434040, Zm00025ab451390
18. 16-hydroxypalmitoyl-CoA + 2 NADPH + 2 H+ => 1,16-hexadecane-diol + coenzyme A + 2 NADP+ (EC 1.2.1.84)
   enzyme: alcohol-forming fatty acyl-CoA reductase (NADPH), encoded by Zm00025ab040760, Zm00025ab040780, Zm00025ab182310, Zm00025ab209120, Zm00025ab319430, Zm00025ab418260

Genes (28): Zm00025ab106270, Zm00025ab150810, Zm00025ab446400, Zm00025ab085260, Zm00025ab096810, Zm00025ab122270, Zm00025ab157990, Zm00025ab162470, Zm00025ab162610, Zm00025ab163840, Zm00025ab203420, Zm00025ab204190, Zm00025ab208600, Zm00025ab209780, Zm00025ab347310, Zm00025ab379290, Zm00025ab390560, Zm00025ab420640, Zm00025ab423560, Zm00025ab427580, Zm00025ab434040, Zm00025ab451390, Zm00025ab040760, Zm00025ab040780, Zm00025ab182310, Zm00025ab209120, Zm00025ab319430, Zm00025ab418260

The pathway described above is: sporopollenin precursors biosynthesis

Identifier: PWY-6733
Synonyms: sporopollenin monomer biosynthesis
Pathway class: Metabolic Clusters; Plant Cell Structures
Evidence in the reference record: experimental
References: PMID 21193572

Summary (from the reference record of this pathway):
Sporopollenin is a complex polymer that constitutes the outer (exine) layer of spores and pollen wall. The sporopollenin polymer confers on the exine physical strength, chemical inertness and elasticity. The chemical composition of sporopollenin remains poorly characterized due to its extreme resistance to chemical and biological degradations. However limited data indicates the presence of aliphatic polyhydroxy compounds and phenolic hydroxyl groups [PMID 14713155]. Several genes and their encoded enzymes involved in sporopollenin biosynthesis have been identified in the recent years [PMID 21193572, 19700560, 21193570, 17496121, 19218397]. The genetic and biochemical data further suggest that sporopollenin components include hydroxylated fatty acids and their derived tetraketide α-pyrones. The sporopollenin components are presumably coupled with ester and ether linkages. Nonetheless, the exact chemical nature of the sporopollenin polymer and its components still remains to be elucidated. For example, although in vitro enzyme characterization supports the presence of tetraketide α-pyrones but their occurrence in Arabidopsis has not been reported. CYP704B1, CYP703A2, ACOS5, PKSA, PKSB, TKPR1 and TKPR2 are tightly co-expressed.
